Organism: Oceanobacillus profundus. Proteins placed by automatic annotation (unreviewed entries).

Sub-pathway: D-glyceraldehyde 3-phosphate and glycerone phosphate from D-glucose
Step 2 of 4: glucose-6-phosphate isomerase (EC 5.3.1.9). Genes: pgi (D1B32_05290, A0A417YMF5)
  alpha-D-glucose 6-phosphate = beta-D-fructose 6-phosphate [RHEA:11816]
Step 3 of 4: 6-phosphofructokinase (EC 2.7.1.11). Genes: pfkA (D1B32_07790, A0A417YIV7), D1B32_02730 (A0A417YP94)
  beta-D-fructose 6-phosphate + ATP = beta-D-fructose 1,6-bisphosphate + ADP + H(+) [RHEA:16109]

Sub-pathway: D-glyceraldehyde 3-phosphate from glycerone phosphate
Step 1 of 1: triose-phosphate isomerase (EC 5.3.1.1). Genes: tpiA (D1B32_13985, A0A417YF87)
  D-glyceraldehyde 3-phosphate = dihydroxyacetone phosphate [RHEA:18585]

Sub-pathway: pyruvate from D-glyceraldehyde 3-phosphate
Step 2 of 5: phosphoglycerate kinase (EC 2.7.2.3). Genes: pgk (D1B32_13980, A0A417YF68)
  (2R)-3-phosphoglycerate + ATP = (2R)-3-phospho-glyceroyl phosphate + ADP [RHEA:14801]
Step 3 of 5: phosphoglycerate mutase (2,3-diphosphoglycerate-dependent) (EC 5.4.2.11); phosphoglycerate mutase (2,3-diphosphoglycerate-independent) (EC 5.4.2.12). Genes: gpmI (D1B32_13990, A0A417YF43)
  (2R)-2-phosphoglycerate = (2R)-3-phosphoglycerate [RHEA:15901]
Step 4 of 5: phosphopyruvate hydratase (EC 4.2.1.11). Genes: eno (D1B32_13995, A0A417YF32)
  (2R)-2-phosphoglycerate = phosphoenolpyruvate + H2O [RHEA:10164]
Step 5 of 5: pyruvate kinase (EC 2.7.1.40). Genes: pyk (D1B32_07795, A0A417YIX9)
  pyruvate + ATP = phosphoenolpyruvate + ADP + H(+) [RHEA:18157]

Pathway: glycolysis (carbohydrate degradation) in Oceanobacillus profundus.
